UMP biosynthesis via salvage pathway in Cognatishimia maritima

Class: Pyrimidine metabolism. Proteins placed by automatic annotation (unreviewed entries).

Sub-pathway: UMP from uracil
Step 1 of 1: uracil phosphoribosyltransferase (EC 2.4.2.9). Genes: upp (SAMN04488044_2828, A0A1M5U8W7)
  UMP + diphosphate = 5-phospho-alpha-D-ribose 1-diphosphate + uracil [RHEA:13017]
